N-acetylneuraminate metabolism in Salegentibacter mishustinae

Class: Amino-sugar metabolism. Proteins placed by automatic annotation (unreviewed entries).

Member: N-acylneuraminate cytidylyltransferase (EC 2.7.7.43). Genes: APR42_06490 (A0A0Q9Z8R0)
  an N-acylneuraminate + CTP = a CMP-N-acyl-beta-neuraminate + diphosphate [RHEA:11344]
